L-histidine degradation into L-glutamate in Micromonospora jinlongensis

Class: Amino-acid degradation. Proteins placed by automatic annotation (unreviewed entries).

Sub-pathway: N-formimidoyl-L-glutamate from L-histidine
Step 1 of 3: histidine ammonia-lyase (EC 4.3.1.3). Genes: HNR22_004988 (A0A7Y9X4U7)
  L-histidine = trans-urocanate + NH4(+) [RHEA:21232]
Step 2 of 3: urocanate hydratase (EC 4.2.1.49). Genes: hutU (HNR22_004992, A0A7Z0BGT4)
  4-imidazolone-5-propanoate = trans-urocanate + H2O [RHEA:13101]
Step 3 of 3: imidazolonepropionase (EC 3.5.2.7). Genes: hutI (HNR22_004989, A0A7Y9X6C2)
  4-imidazolone-5-propanoate + H2O = N-formimidoyl-L-glutamate [RHEA:23660]
